Selenocysteinyl-tRNA(Sec) biosynthesis in Ascodesmis nigricans

Class: Aminoacyl-tRNA biosynthesis. Proteins placed by automatic annotation (unreviewed entries).

Other members. Genes: EX30DRAFT_359981 (A0A4S2MRR2), EX30DRAFT_337357 (A0A4S2N6R1)
